Organism: Gymnorhina tibicen. Proteins placed by automatic annotation (unreviewed entries).

Member: diphthine--ammonia ligase (EC 6.3.1.14). Genes: Dph6 (GYMTIB_R15354, A0A7L1AQ83)
  diphthine-[translation elongation factor 2] + NH4(+) + ATP = diphthamide-[translation elongation factor 2] + AMP + diphosphate + H(+) [RHEA:19753]
Member: 2-(3-amino-3-carboxypropyl)histidine synthase (EC 2.5.1.108). Genes: Dph1 (GYMTIB_R12554, A0A7L1BBI2)
  L-histidyl-[translation elongation factor 2] + S-adenosyl-L-methionine = 2-[(3S)-amino-3-carboxypropyl]-L-histidyl-[translation elongation factor 2] + S-methyl-5'-thioadenosine + H(+) [RHEA:36783]
Member: diphthine methyl ester synthase (EC 2.1.1.314). Genes: Dph5 (GYMTIB_R12627, A0A7L1AVS9)
  2-[(3S)-amino-3-carboxypropyl]-L-histidyl-[translation elongation factor 2] + 4 S-adenosyl-L-methionine = diphthine methyl ester-[translation elongation factor 2] + 4 S-adenosyl-L-homocysteine + 3 H(+) [RHEA:42652]
Other members. Genes: Dph2 (GYMTIB_R04377, A0A7L1BDY3)

Pathway: peptidyl-diphthamide biosynthesis (protein modification) in Gymnorhina tibicen.
